Tricarboxylic acid cycle in Puniceibacterium sediminis

Class: Carbohydrate metabolism. Proteins placed by automatic annotation (unreviewed entries).

Sub-pathway: isocitrate from oxaloacetate
Step 1 of 2: citrate synthase (unknown stereospecificity) (EC 2.3.3.16); citrate (Si)-synthase (EC 2.3.3.1). Genes: SAMN06265370_104109 (A0A238W382)
  oxaloacetate + acetyl-CoA + H2O = citrate + CoA + H(+) [RHEA:16845]
Step 2 of 2: aconitate hydratase (EC 4.2.1.3); 2-methylisocitrate dehydratase (EC 4.2.1.99). Genes: SAMN06265370_101336 (A0A238UZG8)
  citrate = D-threo-isocitrate [RHEA:10336]
  (2S,3R)-3-hydroxybutane-1,2,3-tricarboxylate = 2-methyl-cis-aconitate + H2O [RHEA:17941]

Sub-pathway: succinate from succinyl-CoA (ligase route)
Step 1 of 1: succinate--CoA ligase (ADP-forming) (EC 6.2.1.5); succinate--CoA ligase (GDP-forming) (EC 6.2.1.4). Genes: sucD (SAMN06265370_10680, A0A238WJU1), sucD (SAMN06265370_11576, A0A238Y8K9)
  succinate + ATP + CoA = succinyl-CoA + ADP + phosphate [RHEA:17661]
  GTP + succinate + CoA = succinyl-CoA + GDP + phosphate [RHEA:22120]
Step 1 of 1: succinate--CoA ligase (ADP-forming) (EC 6.2.1.5); succinate--CoA ligase (GDP-forming) (EC 6.2.1.4); malate--CoA ligase (EC 6.2.1.9). Genes: sucC (SAMN06265370_10678, A0A238WKM8), sucC (SAMN06265370_11577, A0A238YB34)
  succinate + ATP + CoA = succinyl-CoA + ADP + phosphate [RHEA:17661]
  GTP + succinate + CoA = succinyl-CoA + GDP + phosphate [RHEA:22120]
  (S)-malate + ATP + CoA = (S)-malyl-CoA + ADP + phosphate [RHEA:26193]

Sub-pathway: fumarate from succinate (eukaryal route)
Step 1 of 1: succinate dehydrogenase (EC 1.3.5.1). Genes: SAMN06265370_10667 (A0A238WJB5), SAMN06265370_10665 (A0A238WJB6)
  a quinone + succinate = fumarate + a quinol [RHEA:40523]

Sub-pathway: (S)-malate from fumarate
Step 1 of 1: fumarate hydratase (EC 4.2.1.2). Genes: fumC (SAMN06265370_11785, A0A238YL22)
  (S)-malate = fumarate + H2O [RHEA:12460]

Not placed at a step:
Other members. Genes: SAMN06265370_10668 (A0A238WK28)
